Organism: Motacilla alba. Proteins placed by automatic annotation (unreviewed entries).

Member: [heparan sulfate]-glucosamine N-sulfotransferase (EC 2.8.2.8). Genes: Ndst1 (MOTALB_R08014, A0A7K5BWH3)
  alpha-D-glucosaminyl-[heparan sulfate](n) + 3'-phosphoadenylyl sulfate = N-sulfo-alpha-D-glucosaminyl-[heparan sulfate](n) + adenosine 3',5'-bisphosphate + 2 H(+) [RHEA:21980]
Member: protein xylosyltransferase (EC 2.4.2.26). Genes: Xylt1 (MOTALB_R07374, A0A7K5CC79)
  L-seryl-[protein] + UDP-alpha-D-xylose = 3-O-(beta-D-xylosyl)-L-seryl-[protein] + UDP + H(+) [RHEA:50192]
Other members. Genes: Ndst3 (MOTALB_R12515, A0A7K5BXD8), Ndst4 (MOTALB_R02225, A0A7K5BZJ4), Ndst2 (MOTALB_R07905, A0A7K5CEQ1)

Pathway: heparan sulfate biosynthesis (glycan metabolism) in Motacilla alba.
